Biotin metabolism - Isoalcanivorax pacificus
KEGG pathway apac00780
Organism: Isoalcanivorax pacificus (Prokaryotes > Bacteria > other Gammaproteobacteria > Isoalcanivorax)
Genes are placed on KEGG's reference pathway by orthology. The organism may not use every step.
Class: Metabolism > Metabolism of cofactors and vitamins

## Pimeloyl-ACP biosynthesis, BioC-BioH pathway, malonyl-ACP => pimeloyl-ACP (module M00572, complete in this genome)
1) Malonyl-[acyl-carrier protein] => Malonyl-[acp] methyl ester. S-Adenosyl-L-methionine + Malonyl-[acyl-carrier protein] <=> S-Adenosyl-L-homocysteine + Malonyl-[acp] methyl ester (R09543, EC 2.1.1.197). Catalysed by malonyl-CoA O-methyltransferase: S7S_01805.
2) Malonyl-[acp] methyl ester => 3-Ketoglutaryl-[acp] methyl ester. Malonyl-[acp] methyl ester + Malonyl-[acyl-carrier protein] <=> 3-Ketoglutaryl-[acp] methyl ester + CO2 + Acyl-carrier protein (R10115, EC 2.3.1.179, 2.3.1.41). Catalysed by 3-oxoacyl-[acyl-carrier-protein] synthase I: S7S_12315; 3-oxoacyl-[acyl-carrier-protein] synthase II: S7S_08440.
3) 3-Ketoglutaryl-[acp] methyl ester => 3-Hydroxyglutaryl-[acp] methyl ester. 3-Ketoglutaryl-[acp] methyl ester + NADPH + H+ <=> 3-Hydroxyglutaryl-[acp] methyl ester + NADP+ (R10116, EC 1.1.1.100). Catalysed by 3-oxoacyl-[acyl-carrier protein] reductase: S7S_06640, fabG (S7S_13095), fabG (S7S_05040), S7S_08430, S7S_01865.
4) 3-Hydroxyglutaryl-[acp] methyl ester => Enoylglutaryl-[acp] methyl ester. 3-Hydroxyglutaryl-[acp] methyl ester <=> Enoylglutaryl-[acp] methyl ester + H2O (R10117, EC 4.2.1.59). Catalysed by 3-hydroxyacyl-[acyl-carrier-protein] dehydratase: S7S_12045.
5) Enoylglutaryl-[acp] methyl ester => Glutaryl-[acp] methyl ester. Enoylglutaryl-[acp] methyl ester + NADPH + H+ <=> Glutaryl-[acp] methyl ester + NADP+ (R10118, EC 1.3.1.10). Catalysed by enoyl-[acyl-carrier protein] reductase I: S7S_09860.
6) Glutaryl-[acp] methyl ester => 3-Ketopimeloyl-[acp] methyl ester. Glutaryl-[acp] methyl ester + Malonyl-[acyl-carrier protein] <=> 3-Ketopimeloyl-[acp] methyl ester + CO2 + Acyl-carrier protein (R10119, EC 2.3.1.179, 2.3.1.41). Catalysed by 3-oxoacyl-[acyl-carrier-protein] synthase I: S7S_12315; 3-oxoacyl-[acyl-carrier-protein] synthase II: S7S_08440.
7) 3-Ketopimeloyl-[acp] methyl ester => 3-Hydroxypimeloyl-[acp] methyl ester. 3-Ketopimeloyl-[acp] methyl ester + NADPH + H+ <=> 3-Hydroxypimeloyl-[acp] methyl ester + NADP+ (R10120, EC 1.1.1.100). Catalysed by 3-oxoacyl-[acyl-carrier protein] reductase: S7S_06640, fabG, S7S_08430, S7S_01865.
8) 3-Hydroxypimeloyl-[acp] methyl ester => Enoylpimeloyl-[acp] methyl ester. 3-Hydroxypimeloyl-[acp] methyl ester <=> Enoylpimeloyl-[acp] methyl ester + H2O (R10121, EC 4.2.1.59). Catalysed by 3-hydroxyacyl-[acyl-carrier-protein] dehydratase: S7S_12045.
9) Enoylpimeloyl-[acp] methyl ester => Pimeloyl-[acyl-carrier protein] methyl ester. Enoylpimeloyl-[acp] methyl ester + NADPH + H+ <=> Pimeloyl-[acyl-carrier protein] methyl ester + NADP+ (R10122, EC 1.3.1.10). Catalysed by enoyl-[acyl-carrier protein] reductase I: S7S_09860.
10) Pimeloyl-[acyl-carrier protein] methyl ester => Pimeloyl-[acyl-carrier protein]. Pimeloyl-[acyl-carrier protein] methyl ester + H2O <=> Pimeloyl-[acyl-carrier protein] + Methanol (R09725, EC 3.1.1.85). Catalysed by pimeloyl-[acyl-carrier protein] methyl ester esterase: S7S_01800.

## Biotin biosynthesis, pimeloyl-ACP/CoA => biotin (module M00123, complete in this genome)
1) Pimeloyl-[acyl-carrier protein] => 8-Amino-7-oxononanoate. Pimeloyl-[acyl-carrier protein] + L-Alanine <=> 8-Amino-7-oxononanoate + Acyl-carrier protein + CO2 (R10124, EC 2.3.1.47). Catalysed by 8-amino-7-oxononanoate synthase: S7S_01795.
2) New starting compound: Pimeloyl-CoA => 8-Amino-7-oxononanoate. Pimeloyl-CoA + L-Alanine <=> 8-Amino-7-oxononanoate + CoA + CO2 (R03210, EC 2.3.1.47). Catalysed by 8-amino-7-oxononanoate synthase: S7S_01795.
3) 8-Amino-7-oxononanoate => 7,8-Diaminononanoate. S-Adenosyl-L-methionine + 8-Amino-7-oxononanoate <=> S-Adenosyl-4-methylthio-2-oxobutanoate + 7,8-Diaminononanoate (R03231, EC 2.6.1.62). Catalysed by adenosylmethionine---8-amino-7-oxononanoate aminotransferase: S7S_17860.
4) 7,8-Diaminononanoate => Dethiobiotin. ATP + 7,8-Diaminononanoate + CO2 <=> ADP + Orthophosphate + Dethiobiotin (R03182, EC 6.3.3.3). Catalysed by dethiobiotin synthetase: S7S_01810.
5) Dethiobiotin => Biotin. Dethiobiotin + Sulfur donor + 2 S-Adenosyl-L-methionine + 2 e- + 2 H+ <=> Biotin + 2 L-Methionine + 2 5'-Deoxyadenosine (R01078, EC 2.8.1.6). Catalysed by biotin synthase: S7S_01790.

## Further reactions
  8-Amino-7-(carboxyamino)nonanoate => Dethiobiotin. 8-Amino-7-(carboxyamino)nonanoate + ATP <=> Dethiobiotin + ADP + Orthophosphate (R12934, EC 6.3.3.3). Catalysed by dethiobiotin synthetase: S7S_01810.
  Biotin => Biotinyl-5'-AMP. ATP + Biotin <=> Diphosphate + Biotinyl-5'-AMP (R01074, EC 6.3.4.15). Catalysed by BirA family transcriptional regulator, biotin operon repressor / biotin---[acetyl-CoA-carboxylase] ligase: S7S_02755.
  Biotinyl-5'-AMP => Holo-[carboxylase]. Biotinyl-5'-AMP + Apo-[carboxylase] <=> AMP + Holo-[carboxylase] (R05145, EC 6.3.4.15). Catalysed by BirA family transcriptional regulator, biotin operon repressor / biotin---[acetyl-CoA-carboxylase] ligase: S7S_02755.

## Modules complete in this genome
  Biotin biosynthesis, pimeloyl-ACP/CoA => biotin (M00123)
  Pimeloyl-ACP biosynthesis, BioC-BioH pathway, malonyl-ACP => pimeloyl-ACP (M00572)
